Organism: Homo sapiens

Components:
- ATP1B1 (Sodium/potassium-transporting ATPase subunit beta-1, UniProt P05026)
- SLC25A4 (ADP/ATP translocase 1, UniProt P12235)
- ATP1A3 (Sodium/potassium-transporting ATPase subunit alpha-3, UniProt P13637)
- PFKL (ATP-dependent 6-phosphofructokinase, liver type, UniProt P17858)
- RAB25 (Ras-related protein Rab-25, UniProt P57735)
- NDRG3 (Protein NDRG3, UniProt Q9UGV2)

hu.MAP: huMAP3_09007.1
Evidence: machine learning method evidence used in automatic assertion (ECO:0008004)

Complex: Predicted complex ATP1A3-ATP1B1-NDRG3-PFKL and others
Complex Portal accession: CPX-19753